MapMan bin: Protein biosynthesis > organelle machinery > mitochondrial ribosome > large ribosomal subunit proteome > component mtRPL7/L12
Species: Brassica rapa
Database: MapMan bin assignment (PLAZA 5.0)
Identifier: 17.7.1.1.8
Parent bin: Protein biosynthesis > organelle machinery > mitochondrial ribosome > large ribosomal subunit proteome

Genes assigned to this bin (5):
- BraA08t34241Z
- BraA05t22918Z
- BraA03t15596Z
- BraA03t15494Z
- BraA07t30752Z
